Dioxin degradation - Mycolicibacterium vaccae
KEGG pathway mvq00621
Organism: Mycolicibacterium vaccae (Prokaryotes > Bacteria > Actinomycetota > Mycolicibacterium)
The steps and any description are KEGG's general ones. This genome's genes are matched to them by orthology.
Class: Metabolism > Xenobiotics biodegradation and metabolism

[Reactions]
2-Hydroxy-2,4-pentadienoate => 4-Hydroxy-2-oxopentanoate. 2-Hydroxy-2,4-pentadienoate + H2O <=> 4-Hydroxy-2-oxopentanoate (R02601, EC 4.2.1.80). Catalysed by 2-keto-4-pentenoate hydratase: MYVA_5131.
4-Hydroxy-2-oxopentanoate => Pyruvate + Acetaldehyde. Acetaldehyde + Pyruvate <=> 4-Hydroxy-2-oxopentanoate (R00750, EC 4.1.3.39). Catalysed by 4-hydroxy 2-oxovalerate aldolase: MYVA_5129.
Acetaldehyde => Acetyl-CoA. Acetaldehyde + CoA + NAD+ <=> Acetyl-CoA + NADH + H+ (R00228, EC 1.2.1.10). Catalysed by acetaldehyde dehydrogenase: MYVA_5130.
